Cellular respiration > oxidative phosphorylation > NADH dehydrogenase complex > non-core modules > component P1
Micromonas commoda, MapMan bin assignment (PLAZA 5.0)

Identifier: 2.4.1.4.8
Parent bin: Cellular respiration > oxidative phosphorylation > NADH dehydrogenase complex > non-core modules

Genes assigned to this bin (1):
- MCO08G263
